Aromatic amino acid biosynthesis in Shigella dysenteriae Sd197

Genome GCF_000012005.1 (Gammaproteobacteria); 17 of 23 orthologous groups present.

- AroG1, 3-deoxy-D-arabino-heptulosonate 7-phosphate (DAHP) synthase (COG0722; EC 2.5.1.54): SDY_RS03380 (WP_001109196.1, 350 aa), SDY_RS08830 (WP_001082213.1, 348 aa), SDY_RS13570 (WP_001168045.1, 356 aa)
- AroB, 3-dehydroquinate synthetase (COG0337; EC 4.2.3.4): SDY_RS18170 (WP_000439843.1, 362 aa)
- AroD, 3-dehydroquinate dehydratase (COG0710; EC 4.2.1.10): SDY_RS07230 (WP_000860167.1, 252 aa)
- AroE, Shikimate 5-dehydrogenase (COG0169; EC 1.1.1.25): SDY_RS07235 (WP_000798754.1, 297 aa), SDY_RS17020 (WP_000451221.1, 272 aa)
- AroK, Shikimate kinase (COG0703; EC 2.7.1.71): SDY_RS01765 (WP_000193380.1, 174 aa), SDY_RS18165 (WP_000818618.1, 173 aa)
- AroA, 5-enolpyruvylshikimate-3-phosphate synthase (COG0128; EC 2.5.1.19): SDY_RS11520 (WP_000445217.1, 424 aa)
- AroC, Chorismate synthase (COG0082; EC 4.2.3.5): SDY_RS12400 (WP_001297933.1, 361 aa)
- PheA, Chorismate mutase (COG1605; EC 5.4.99.5): SDY_RS13575 (WP_000225197.1, 373 aa), SDY_RS13580 (WP_000200092.1, 386 aa)
- PheA2, Prephenate dehydratase (COG0077; EC 4.2.1.51): SDY_RS13580 (WP_000200092.1, 386 aa)
- TyrA, Prephenate dehydrogenase (COG0287; EC 1.3.1.12): SDY_RS13575 (WP_000225197.1, 373 aa)
- TrpE, Anthranilate/para-aminobenzoate synthases component I (COG0147): SDY_RS06535 (WP_001194571.1, 520 aa), SDY_RS08425 (WP_000854998.1, 453 aa)
- PabA, Anthranilate/para-aminobenzoate synthase component II (glutamine amidotransferase) (COG0512): SDY_RS06530 (WP_000763549.1, 531 aa), SDY_RS17350 (WP_000601848.1, 187 aa)
- TrpD, Anthranilate phosphoribosyltransferase glycosyltransferase domain (COG0547; EC 2.4.2.18): SDY_RS03890 (WP_000386528.1, 320 aa), SDY_RS06530 (WP_000763549.1, 531 aa)
- TrpF, Phosphoribosylanthranilate isomerase (COG0135; EC 5.3.1.24): SDY_RS06525 (WP_000983874.1, 453 aa)
- TrpC, Indole-3-glycerol phosphate synthase (COG0134; EC 4.1.1.48): SDY_RS06525 (WP_000983874.1, 453 aa)
- TrpA, Tryptophan synthase alpha chain (COG0159; EC 4.2.1.20): SDY_RS06515 (WP_000443088.1, 268 aa)
- TrpB, Tryptophan synthase beta chain (COG0133; EC 4.2.1.20): SDY_RS06520 (WP_000209513.1, 397 aa)
Not found in this genome: AroGA (COG2876), AroG2 (COG3200), AroQ (COG0757), AroK2 (COG1685), AroH (COG4401), TrpB2 (COG1350)
